Glycolysis in Massilia violaceinigra

Class: Carbohydrate degradation. Proteins placed by automatic annotation (unreviewed entries).

Sub-pathway: D-glyceraldehyde 3-phosphate and glycerone phosphate from D-glucose
Step 2 of 4: glucose-6-phosphate isomerase (EC 5.3.1.9). Genes: pgi (CR152_15120, A0A2D2DL67)
  alpha-D-glucose 6-phosphate = beta-D-fructose 6-phosphate [RHEA:11816]
Step 3 of 4: diphosphate--fructose-6-phosphate 1-phosphotransferase (EC 2.7.1.90). Genes: pfp (CR152_10920, A0A2D2DJ28)
  beta-D-fructose 6-phosphate + diphosphate = beta-D-fructose 1,6-bisphosphate + phosphate + H(+) [RHEA:13613]
Step 4 of 4: fructose-bisphosphate aldolase (EC 4.1.2.13). Genes: CR152_11160 (A0A2D2DJ52)
  beta-D-fructose 1,6-bisphosphate = D-glyceraldehyde 3-phosphate + dihydroxyacetone phosphate [RHEA:14729]

Sub-pathway: D-glyceraldehyde 3-phosphate from glycerone phosphate
Step 1 of 1: triose-phosphate isomerase (EC 5.3.1.1). Genes: tpiA (CR152_17670, A0A2D2DMD9)
  D-glyceraldehyde 3-phosphate = dihydroxyacetone phosphate [RHEA:18585]

Sub-pathway: pyruvate from D-glyceraldehyde 3-phosphate
Step 2 of 5: phosphoglycerate kinase (EC 2.7.2.3). Genes: pgk (CR152_11150, A0A2D2DJ61)
  (2R)-3-phosphoglycerate + ATP = (2R)-3-phospho-glyceroyl phosphate + ADP [RHEA:14801]
Step 3 of 5: phosphoglycerate mutase (2,3-diphosphoglycerate-dependent) (EC 5.4.2.11); phosphoglycerate mutase (2,3-diphosphoglycerate-independent) (EC 5.4.2.12). Genes: gpmA (CR152_03320, A0A2D2DF95)
  (2R)-2-phosphoglycerate = (2R)-3-phosphoglycerate [RHEA:15901]
Step 4 of 5: phosphopyruvate hydratase (EC 4.2.1.11). Genes: eno (CR152_15365, A0A2D2DL93)
  (2R)-2-phosphoglycerate = phosphoenolpyruvate + H2O [RHEA:10164]
Step 5 of 5: pyruvate kinase (EC 2.7.1.40). Genes: pyk (CR152_11155, A0A2D2DJ76)
  pyruvate + ATP = phosphoenolpyruvate + ADP + H(+) [RHEA:18157]
